(R)-pantothenate biosynthesis in Flavobacterium saccharophilum

Class: Cofactor biosynthesis. Proteins placed by automatic annotation (unreviewed entries).

Sub-pathway: (R)-pantoate from 3-methyl-2-oxobutanoate
Step 1 of 2: 3-methyl-2-oxobutanoate hydroxymethyltransferase (EC 2.1.2.11). Genes: panB (SAMN05444366_2376, A0A1M7G3L5)
  (6R)-5,10-methylene-5,6,7,8-tetrahydrofolate + 3-methyl-2-oxobutanoate + H2O = 2-dehydropantoate + (6S)-5,6,7,8-tetrahydrofolate [RHEA:11824]
Step 2 of 2: 2-dehydropantoate 2-reductase (EC 1.1.1.169). Genes: SAMN05444366_2979 (A0A1M7I287), SAMN05444366_4535 (A0A1M7MJG6)
  (R)-pantoate + NADP(+) = 2-dehydropantoate + NADPH + H(+) [RHEA:16233]

Sub-pathway: beta-alanine from L-aspartate
Step 1 of 1: aspartate 1-decarboxylase (EC 4.1.1.11). Genes: panD (SAMN05444366_0288, A0A1M6ZJA3)
  L-aspartate + H(+) = beta-alanine + CO2 [RHEA:19497]

Sub-pathway: (R)-pantothenate from (R)-pantoate and beta-alanine
Step 1 of 1: pantoate--beta-alanine ligase (AMP-forming) (EC 6.3.2.1). Genes: panC (SAMN05444366_0287, A0A1M6ZIM7)
  (R)-pantoate + beta-alanine + ATP = (R)-pantothenate + AMP + diphosphate + H(+) [RHEA:10912]
